# Selenocompound metabolism - Parascardovia denticolens
KEGG pathway pdo00450
Organism: Parascardovia denticolens (Prokaryotes > Bacteria > Actinomycetota > Parascardovia)
Derived from the reference map by orthology, which does not show that the pathway is active here.
Class: Metabolism > Metabolism of other amino acids

[Reactions]
  L-Selenocysteine => L-Alanine + Hydrogen selenide. L-Selenocysteine + Reduced acceptor <=> Hydrogen selenide + L-Alanine + Acceptor (R03599, EC 4.4.1.16). Catalysed by cysteine desulfurase / selenocysteine lyase: PSDT_0864.
  L-Selenocystathionine => Selenohomocysteine. L-Selenocystathionine + H2O <=> Selenohomocysteine + Ammonia + Pyruvate (R04941, EC 4.4.1.13). Catalysed by cysteine-S-conjugate beta-lyase: PSDT_0904.
  L-Selenomethionine => Selenomethionyl-tRNA(Met). ATP + L-Selenomethionine + tRNA(Met) <=> AMP + Diphosphate + Selenomethionyl-tRNA(Met) (R04773, EC 6.1.1.10). Catalysed by methionyl-tRNA synthetase: PSDT_1519.
  Selenite => Hydrogen selenide. Hydrogen selenide + 3 NADP+ + 3 H2O <=> Selenite + 3 NADPH + 5 H+ (R03596, EC 1.8.1.9). Catalysed by thioredoxin reductase (NADPH): PSDT_1540.
  Methylselenic acid => Methaneselenol. 2 NADPH + 2 H+ + Methylselenic acid <=> 2 NADP+ + 2 H2O + Methaneselenol (R09372, EC 1.8.1.9). Catalysed by thioredoxin reductase (NADPH): PSDT_1540.
